UDP-alpha-D-glucuronate biosynthesis in Anthoscopus minutus

Class: Nucleotide-sugar biosynthesis. Proteins placed by automatic annotation (unreviewed entries).

Sub-pathway: UDP-alpha-D-glucuronate from UDP-alpha-D-glucose
Step 1 of 1: UDP-glucose 6-dehydrogenase (EC 1.1.1.22). Genes: Ugdh (ANTMIN_R09652, A0A7L2EBG9)
  UDP-alpha-D-glucose + 2 NAD(+) + H2O = UDP-alpha-D-glucuronate + 2 NADH + 3 H(+) [RHEA:23596]
